Organism: Arabidopsis thaliana
Source: PlantRegMap
Method: promoter motif matches that lie in conserved elements or pass the FunTFBS conservation filter

Targets with a functional binding site (FunTFBS) (95):
4CL1, 4CL5, ACO1, ADT5, AGD4, AKN2, APX1, AT1G05310, AT1G05840, AT1G06550, AT1G06560, AT1G07885, AT1G11230, AT1G12000, AT1G12330, AT1G16510, AT1G19930, AT1G20950, AT1G22410, AT1G27850, AT1G43820, AT1G57410, AT1G63290, AT1G80360, AT2G43760,
AT2G44730, AT2G45300, AT3G02910, AT3G04780, AT3G05050, AT3G06390, AT3G13070, AT3G24030, AT3G48880, AT3G54500, AT3G58450, AT4G10940, AT4G33920, AT4G39230, AT4G39235, AT4G39930, AT5G14980, AT5G16980, AT5G24760, AT5G45410, AT5G46810, AT5G65533, AT5G66120, ATRAD17, BOU,
C4H, CB5-B, CCD7, CCR1, CCR2, CESA2, CKS1, CRK11, CUE1, CYP83A1, CYP83B1, CYP89A3, DFR, DIR6, DJ1F, EMB1135, EMB1144, EMB3119, ERD9, FBA8, FLA9, FQR1, GLDP2, HB-3, HCT,
HEC3, HSP93-III, IQD13, LPP3, MAT3, MEE32, MTHFR1, MYB4, OASB, PAL1, PAL2, PDE345, RAD52-2, RALFL31, SHM2, SIAR1, SK1, TRA2, TUB5, VRN1

Targets with a motif in a conserved element (463):
4CL3, ABCG2, ABCI20, ACDO1, ADK1, ADT4, AGF1, ALDH3I1, AP3, APC2, APTX, AQI, ARPN, ASHR2, AT1G01130, AT1G01630, AT1G01890, AT1G03940, AT1G04360, AT1G04420, AT1G04840, AT1G05136, AT1G07100, AT1G07310, AT1G08710,
AT1G09440, AT1G11440, AT1G12460, AT1G14600, AT1G17200, AT1G18180, AT1G18735, AT1G18990, AT1G19340, AT1G20760, AT1G20770, AT1G20880, AT1G20990, AT1G23640, AT1G24600, AT1G25510, AT1G26200, AT1G28400, AT1G28680, AT1G28815, AT1G29380, AT1G29540, AT1G29880, AT1G31040, AT1G31460,
AT1G44920, AT1G47530, AT1G47900, AT1G48440, AT1G48860, AT1G51440, AT1G52565, AT1G52640, AT1G52650, AT1G56000, AT1G56740, AT1G56750, AT1G56770, AT1G56780, AT1G56800, AT1G56810, AT1G56830, AT1G56840, AT1G56860, AT1G56870, AT1G56890, AT1G56900, AT1G56920, AT1G56930, AT1G56950,
AT1G56960, AT1G56980, AT1G56990, AT1G57010, AT1G57020, AT1G57040, AT1G57050, AT1G57070, AT1G57080, AT1G57100, AT1G57110, AT1G57130, AT1G57140, AT1G57160, AT1G57170, AT1G57190, AT1G57200, AT1G57220, AT1G57230, AT1G57250, AT1G57260, AT1G57280, AT1G57290, AT1G57310, AT1G57320,
AT1G57340, AT1G57350, AT1G57370, AT1G57380, AT1G57400, AT1G57430, AT1G57440, AT1G57470, AT1G57490, AT1G57500, AT1G57530, AT1G58170, AT1G61050, AT1G61255, AT1G61590, AT1G64195, AT1G64850, AT1G65481, AT1G65560, AT1G66820, AT1G67460, AT1G67470, AT1G68860, AT1G69050, AT1G69526,
AT1G71691, AT1G72200, AT1G73240, AT1G74750, AT1G76460, AT1G77400, AT2G01913, AT2G03505, AT2G04400, AT2G05530, AT2G07675, AT2G07696, AT2G07718, AT2G07734, AT2G13422, AT2G15300, AT2G17240, AT2G17630, AT2G18890, AT2G19630, AT2G19893, AT2G22241, AT2G25169, AT2G28310, AT2G29600,
AT2G30540, AT2G31790, AT2G33255, AT2G35120, AT2G36510, AT2G36690, AT2G38025, AT2G38600, AT2G38780, AT2G39710, AT2G40435, AT2G41170, AT2G42320, AT2G42360, AT2G42690, AT2G42700, AT2G42990, AT2G43390, AT2G43420, AT2G43740, AT2G43945, AT2G44070, AT2G44300, AT2G44304, AT2G44310,
AT2G45040, AT2G45290, AT2G46630, AT2G47844, AT3G01810, AT3G01940, AT3G02360, AT3G03150, AT3G03160, AT3G03550, AT3G03970, AT3G03990, AT3G04590, AT3G04930, AT3G06125, AT3G06962, AT3G07215, AT3G08630, AT3G09470, AT3G09980, AT3G11150, AT3G11210, AT3G11490, AT3G11560, AT3G11640,
AT3G13686, AT3G17998, AT3G19120, AT3G20390, AT3G21380, AT3G22450, AT3G22600, AT3G22800, AT3G23750, AT3G26130, AT3G28720, AT3G29255, AT3G33530, AT3G48450, AT3G51190, AT3G52790, AT3G57785, AT3G59300, AT3G60805, AT3G60810, AT3G61550, AT3G61690, AT3G61750, AT3G61947, AT3G61950,
AT4G02040, AT4G03120, AT4G05091, AT4G11730, AT4G16610, AT4G16940, AT4G17410, AT4G17670, AT4G17810, AT4G18500, AT4G19645, AT4G24130, AT4G24160, AT4G28000, AT4G28080, AT4G31450, AT4G32800, AT4G33666, AT4G36770, AT4G36808, AT4G38080, AT4G38215, AT4G38250, AT4G38760, AT4G39700,
AT4G39970, AT5G01175, AT5G02280, AT5G03510, AT5G05220, AT5G05840, AT5G05985, AT5G06670, AT5G06790, AT5G07640, AT5G08250, AT5G08750, AT5G09910, AT5G10525, AT5G12300, AT5G14410, AT5G15880, AT5G16660, AT5G16920, AT5G17010, AT5G18980, AT5G20700, AT5G22020, AT5G23280, AT5G26730,
AT5G27400, AT5G27410, AT5G38314, AT5G41670, AT5G42110, AT5G42310, AT5G42620, AT5G42655, AT5G42770, AT5G42960, AT5G44360, AT5G44530, AT5G47030, AT5G49220, AT5G50370, AT5G50560, AT5G50660, AT5G54530, AT5G56890, AT5G57950, AT5G58150, AT5G58300, AT5G58375, AT5G58570, AT5G58800,
AT5G60560, AT5G60590, AT5G60720, AT5G60963, AT5G60964, AT5G63300, AT5G63550, AT5G64980, AT5G65660, AT5G65980, AT5G66490, AT5G66590, ATAN11, AtkdsA1, ATMG00290, ATMG00590, ATMG00660, ATMG00820, ATML1, ATN1, ATR2, ATS1, BAG5, BAT5, BGLU46,
bHLH071, BHLH101, c-NAD-MDH1, CAC3, CAD5, CASP5, CBL6, CCoAOMT1, CGL1, CIPK13, CKB4, CLUB, COR27, Cpn60beta3, CSLC5, CYCB2;4, CYP735A2, CYP77B1, CYP98A3, DML2, DPA4, EDA9, EIF4B2, EMB2247, ENO1,
ETFQO, EXO70A1, EXO70G2, FIP2, FLA11, FRS4, FTSZ1-1, GASA1, GLC, GLDP1, GLN1;4, GLU2, GNL2, GolS1, GSR 1, GSTU11, GUS2, GYRB1, HAT22, HOG1, HSF A4A, HSP23.6-MITO, IAA10, IAA13, IMS1,
iPGAM1, iqd17, KAT5, KCS10, KCS19, LAC1, LAP6, LAX3, LBD18, LBD38, LHCB6, LRP1, LTP5, MAP3KA, MIR171c, MIR319b, MIRO3, MTHFR2, MYB3R-4, MYB7, MYB79, NAC071, NAC096, nad4, NADP-ME3,
NDC1, NHD1, NPY4, OPS, PCME, PDE320, PDIL5-1, PDLP3, PELPK1, PELPK2, PERK14, PEX12, PHT4;2, PID, PMI1, PNM1, PnsL2, PP2-A11, pPLAIIIbeta, PRA1.A2, PRP2, PSAT, PSK2, PTI1-4, PTR4,
PYL2, RALFL32, REME1, RGL2, RGTB2, RS41, RWA3, RWA4, SAC3C, SAHH2, SAUL1, SBT1.3, scpl10, SEF, SFR2, SFR6, SHP1, SIGA, SOT16, SOT17, SSL3, SVL1, Tic20-II, Tic20-IV, TIM,
TOE3, TPR14, TPS9, TRM30, TT2, UCP3, UGT74B1, UMAMIT25, UPL6, VAD1, XPL1, XTR6, YLS5

Regulon: MYB63 targets
Transcription factor gene: AT1G79180
Family: MYB
Product: myb domain protein 63
